Lysine metabolism in Legionella pneumophila subsp pneumophila str Philadelphia 1
Subsystem of EMBL GEMs Legionella pneumophila subsp pneumophila str Philadelphia 1, a genome-scale metabolic model of Legionella pneumophila subsp pneumophila str Philadelphia 1. It holds 16 reactions and 9 genes.
The model file names no subsystems; reactions are grouped by the subsystem or pathway that their identifiers have in BiGG, VMH, KEGG or MetaCyc, so a group may be only a fragment of its pathway.

reaction | equation | compartment | EC | gene rule | PMID
LYSMO: Lysine oxygenase | L-Lysine + O2 -> CO2 + H+ + H2O + 5-Aminopentanamide | cytosol | 1.13.12.2 | - | -
APENTAMAH | H2O + 5-Aminopentanamide -> 5-Aminopentanoate + Ammonia | cytosol | 3.5.1.30 | - | -
APTNAT: 5-aminopentanoate:2-oxoglutarate aminotransferase | 2-Oxoglutarate + 5-Aminopentanoate <-> L-Glutamate + 5-Oxopentanoate | cytosol | 2.6.1.48 | YP_094293.1 | -
AATA: 2 aminoadipate transaminase | L-Glutamate + 2 Oxoadipate <-> 2-Oxoglutarate + L 2 Aminoadipate | cytosol | 2.6.1.39 | - | -
DLYSOXGAT: D Lysine2 oxoglutarate aminotransferase | 2-Oxoglutarate + D-Lysine <-> D-Glutamate + 6-Amino-2-oxohexanoate | cytosol | - | - | -
AOXHEXCYCL: PPD2CSPp spontaneous cyclization reaction | 6-Amino-2-oxohexanoate <-> H2O + Delta1-Piperideine-2-carboxylate | cytosol | - | - | -
1PPDCRc: L PipecolateNADP 2 oxidoreductase | H+ + Nicotinamide adenine dinucleotide phosphate - reduced + Delta1-Piperideine-2-carboxylate -> Nicotinamide adenine dinucleotide phosphate + L-Pipecolate | cytosol | 1.5.1.21 | - | -
LPCOXc: L Pipecolateoxygen 1 6 oxidoreductase | O2 + L-Pipecolate -> H+ + Hydrogen peroxide + 2,3,4,5-Tetrahydropyridine-2-carboxylate | cytosol | 1.5.3.7 | - | -
AADSACYCL: AAPSAS | H+ + H2O + 2,3,4,5-Tetrahydropyridine-2-carboxylate <-> L 2 Aminoadipate 6 semialdehyde | cytosol | 1.2.1.31, 1.4.1.18 | - | -
AASAD3: L-aminoadipate-semialdehyde dehydrogenase (NADH) | H2O + Nicotinamide adenine dinucleotide + L 2 Aminoadipate 6 semialdehyde -> 2 H+ + Nicotinamide adenine dinucleotide - reduced + L 2 Aminoadipate | cytosol | 1.2.1.31 | YP_095380.1 | -
OXPTNDH: Glutarate-semialdehyde:NAD+ oxidoreductase | H2O + Nicotinamide adenine dinucleotide + 5-Oxopentanoate -> 2 H+ + Nicotinamide adenine dinucleotide - reduced + Glutarate | cytosol | 1.2.1.20 | YP_095612.1 or YP_096263.1 or YP_096820.1 | -
GLCOAS: Glutaryl-CoA synthetase | ATP + Coenzyme A + Glutarate -> ADP + Phosphate + Glutaryl-CoA | cytosol | 6.2.1.6 | YP_094578.1 | -
GLUTCOADHc: Glutaryl-CoA dehydrogenase (citosol) | Flavin adenine dinucleotide oxidized + H+ + Glutaryl-CoA -> Crotonoyl-CoA + CO2 + Flavin adenine dinucleotide reduced | cytosol | 1.3.99.7 | YP_096585.1 | -
LYSRC: Lysine racemase | L-Lysine <-> D-Lysine | cytosol | 5.1.1.9 | - | -
OXOADLR: 2 Oxoadipatelipoamde 2 oxidoreductase decarboxylating and acceptor succinylating | H+ + 2 Oxoadipate + Lipoamide -> CO2 + S-Glutaryldihydrolipoamide | cytosol | 1.2.4.2 | YP_094576.1 | -
GLCOASYNT: Glutaryl CoAdihydrolipoamide S succinyltransferase | Coenzyme A + S-Glutaryldihydrolipoamide -> Dihydrolipoamide + Glutaryl-CoA | cytosol | 2.3.1.61 | YP_094575.1 | -